Gut microbiome atlas model msp_1166: Drug metabolism - other enzymes
Organism: unclassified Clostridiales 1 (metagenomic species pangenome msp_1166)
10 reactions.
The model file names no subsystems; reactions are grouped by the subsystem or pathway that their identifiers have in BiGG, VMH, KEGG or MetaCyc, so a group may be only a fragment of its pathway.

reaction | equation | compartment | EC | gene rule | PMID
rxn11749: 5'-deoxy-5-fluorocytidine aminohydrolase | NH3 + Doxifluridine => H2O + H+ + 5'-Deoxy-5-fluorocytidine | cytosol | 3.5.4.5 | - | -
rxn11756: alpha-fluoro-beta-ureidopropionic acid amidohydrolase | H2O + 2 H+ + 2-Fluoro-3-ureidopropionic acid => CO2 + NH3 + alpha-Fluoro-beta-alanine | cytosol | 3.5.1.6 | - | -
rxn11760: ATP:5-fluorouridine 5'-phosphotransferase | ATP + 5-Fluorouridine <=> ADP + 5-Fluorouridine monophosphate | cytosol | 2.7.1.48 | - | -
rxn11761: ATP:5-fluorodeoxyuridine 5'-phosphotransferase | ATP + Floxuridine => ADP + 5-Fluorodeoxyuridine monophosphate | cytosol | 2.7.1.21 | - | -
rxn11765: 6-thioinosine 5'-monophosphate:diphosphate | PRPP + Mercaptopurine <=> PPi + 6-Thioinosine 5'-monophosphate | cytosol | 2.4.2.8 | - | -
rxn11768: 6-thioinosine 5'-monophosphate:NAD+ oxidoreductase | H2O + NAD + 6-Thioinosine 5'-monophosphate <=> NADH + H+ + 6-Thioxanthine 5'-monophosphate | cytosol | 1.1.1.205 | - | -
rxn11766: 6-methylthiopurine 5'-monophosphate ribonucleotide:diphosphate | PRPP + 6-Methylmercaptopurine => PPi + 6-Methylthioinosine-5'-monophosphate | cytosol | 2.4.2.8 | - | -
rxn11773: 6-thioguanosine monophosphate:diphosphate | PRPP + Thioguanine <=> PPi + 6-Thioguanosine monophosphate | cytosol | 2.4.2.8 | - | -
rxn11772: 6-thioxanthine 5'-monophosphate:L-glutamine amido-ligase | PPi + AMP + L-Glutamate + H+ + 6-Thioguanosine monophosphate => H2O + ATP + L-Glutamine + 6-Thioxanthine 5'-monophosphate | cytosol | 6.3.5.2 | - | -
rxn11788: SN38 glucuronide glucuronosohydrolase | H2O + SN-38G => Glucuronate + SN-38 | cytosol | 3.2.1.31 | - | -